EMBL GEMs Deinococcus gobiensis I 0: Vitamins and Cofactor Biosynthesis
Organism: Deinococcus gobiensis I 0
8 reactions and 8 genes.
The model file names no subsystems; reactions are grouped by the subsystem or pathway that their identifiers have in BiGG, VMH, KEGG or MetaCyc, so a group may be only a fragment of its pathway.

- CoA + H2O -> 2 H+ + Pantetheine 4'-phosphate + Adenosine 3',5'-bisphosphate in the cytosol. Acyl Carrier Protein Synthase (EC 3.6.1.-), encoded by WP_014685558.1.
- Chorismate + H+ + IMP + Phosphoenolpyruvate -> CO2 + 2 Phosphate + Pyruvate + Futalosine in the cytosol. Futalosine synthase, encoded by WP_083847283.1.
- H2O + Futalosine -> Hypoxanthine + De-hypoxanthine futalosine in the cytosol. Futalosine hydrolase (EC 3.2.2.26), encoded by WP_043801352.1.
- 2 S-Adenosyl-L-methionine + 2 Flavodoxin reduced + De-hypoxanthine futalosine -> 2 5'-Deoxyadenosine + 2 Flavodoxin semi oxidized + 2 L-Methionine + Cyclic de-hypoxanthine futalosine in the cytosol. Dehypoxanthinylfutalosine cyclase, encoded by WP_014685788.1 or WP_050920678.1.
- Cyclic de-hypoxanthine futalosine -> 1,4-Dihydroxy-2-naphthoate + D-Glyceraldehyde in the cytosol. 1,4-dihydroxy-6-naphthoate synthase, encoded by WP_014684513.1.
- 2-C-methyl-D-erythritol 2,4-cyclodiphosphate + H+ + Ferredoxin (reduced form 4:2) -> 1-hydroxy-2-methyl-2-(E)-butenyl 4-diphosphate + H2O + Ferredoxin (oxidized form 4:2) in the cytosol. 2C-methyl-D-erythritol 2,4 cyclodiphosphate dehydratase, encoded by WP_014684632.1.
- FADH2 + H+ + 5,10-Methylenetetrahydrofolate -> 5-Methyltetrahydrofolate + FAD in the cytosol. 5,10-methylenetetrahydrofolate reductase (FADH2) (EC 1.7.99.5), no gene assigned.
- D-4'-Phosphopantothenate + CTP + L-Cysteine -> N-((R)-4-Phosphopantothenoyl)-L-cysteine + CDP + H+ + Phosphate in the cytosol. Phosphopantothenate-cysteine ligase (EC 6.3.2.5), encoded by WP_083847287.1.